Osmoregulated periplasmic glucan (OPG) biosynthesis in Roseovarius azorensis

Class: Glycan metabolism. Proteins placed by automatic annotation (unreviewed entries).

Other members. Genes: SAMN05443999_102325 (A0A1H7K571)
